A KEGG organism pathway
Organism: Acinetobacter gyllenbergii (Prokaryotes > Bacteria > other Gammaproteobacteria > Acinetobacter)
Projected from a reference pathway through KEGG orthologs, so not all of it need apply to this organism.

[Reactions]
3-Oxo-OPC8-CoA => OPC6-CoA. OPC6-CoA + Acetyl-CoA <=> CoA + 3-Oxo-OPC8-CoA (R07891, EC 2.3.1.16). Catalysed by acetyl-CoA acyltransferase: fadA (FPL18_05235).
3-Oxo-OPC6-CoA => OPC4-CoA. OPC4-CoA + Acetyl-CoA <=> CoA + 3-Oxo-OPC6-CoA (R07895, EC 2.3.1.16). Catalysed by acetyl-CoA acyltransferase: fadA.
3-Oxo-OPC4-CoA => (+)-7-Isojasmonic acid CoA. (+)-7-Isojasmonic acid CoA + Acetyl-CoA <=> CoA + 3-Oxo-OPC4-CoA (R07899, EC 2.3.1.16). Catalysed by acetyl-CoA acyltransferase: fadA.
Phosphatidylcholine => (9Z,12Z,15Z)-Octadecatrienoic acid. Phosphatidylcholine + H2O <=> 1-Acyl-sn-glycero-3-phosphocholine + (9Z,12Z,15Z)-Octadecatrienoic acid (R07859, EC 3.1.1.4). Catalysed by phospholipase A1/A2: FPL18_17485.
Phosphatidylcholine => (9Z,12Z,15Z)-Octadecatrienoic acid. Phosphatidylcholine + H2O <=> 2-Acyl-sn-glycero-3-phosphocholine + (9Z,12Z,15Z)-Octadecatrienoic acid (R07860, EC 3.1.1.32). Catalysed by phospholipase A1/A2: FPL18_17485.

Name of this pathway: alpha-Linolenic acid metabolism - Acinetobacter gyllenbergii
KEGG pathway agyl00592
Class: Metabolism > Lipid metabolism
